Organism: Arabidopsis lyrata
Source: AlyrataCyc enzyme list, placed on PMN pathways by enzyme name (computationally predicted pathway/genome database)

Reaction steps:
1. (indol-3-yl)acetate + L-phenylalanine + ATP => H+ + indole-3-acetyl-phenylalanine + AMP + diphosphate (EC 6.3)
   enzyme: indole-3-acetyl-phenylalanine synthetase, encoded by AL7G25560, AL6G23990, AL7G13440, AL3G46770, AL6G23970, AL6G23980, AL6G24000, AL2G17600, AL4G13030, AL4G47320, AL1G41660, AL8G29870
2. (indol-3-yl)acetate + L-valine + ATP => H+ + indole-3-acetyl-valine + AMP + diphosphate (EC 6.3)
   enzyme: indole-3-acetyl-valine synthetase, encoded by AL7G25560, AL7G13440, AL3G46770, AL2G17600, AL4G13030, AL8G29870
3. (indol-3-yl)acetate + L-glutamine + ATP => H+ + indole-3-acetyl-glutamine + AMP + diphosphate (EC 6.3)
   enzyme: indole-3-acetyl-glutamine synthetase, encoded by AL7G25560, AL6G23990, AL7G13440, AL6G23970, AL6G23980, AL6G24000, AL2G17600, AL4G47320, AL1G41660, AL8G29870
   follows step 1
4. (indol-3-yl)acetate + L-glutamate + ATP => H+ + indole-3-acetyl-glutamate + AMP + diphosphate (EC 6.3)
   enzyme: indole-3-acetyl-glutamate synthetase, encoded by AL7G25560, AL6G23990, AL7G13440, AL3G46770, AL6G23970, AL6G23980, AL6G24000, AL2G17600, AL4G13030, AL4G47320, AL1G41660, AL8G29870
   follows step 1, 2
5. (indol-3-yl)acetate + L-aspartate + ATP => H+ + indole-3-acetyl-L-aspartate + AMP + diphosphate (EC 6.3)
   enzyme: indole-3-acetyl-aspartate synthetase, encoded by AL7G25560, AL6G23990, AL7G13440, AL3G46770, AL6G23970, AL6G23980, AL6G24000, AL2G17600, AL4G13030, AL4G47320, AL1G41660, AL8G29870
   follows step 1, 2, 3
6. (indol-3-yl)acetate + L-alanine + ATP => H+ + indole-3-acetyl-L-alanine + AMP + diphosphate (EC 6.3)
   enzyme: indole-3-acetyl-alanine synthetase, encoded by AL7G25560, AL6G23990, AL6G23970, AL6G23980, AL6G24000, AL4G47320, AL1G41660, AL8G29870
   follows step 1, 2, 3, 4
7. (indol-3-yl)acetate + L-leucine + ATP => H+ + indole-3-acetyl-L-leucine + diphosphate + AMP (EC 6.3)
   no enzyme is linked to this step in the database
   follows step 1, 2, 3, 4, 5

Genes (12): AL7G25560, AL6G23990, AL7G13440, AL3G46770, AL6G23970, AL6G23980, AL6G24000, AL2G17600, AL4G13030, AL4G47320, AL1G41660, AL8G29870

Pathway name: indole-3-acetate inactivation VIII

Identifier: PWY-6219
Synonyms: IAA-amino acid conjugate biosynthesis; indole-3-acetyl-amino acid conjugate biosynthesis; IAA-amide conjugate biosynthesis
Pathway class: Indole-3-acetate Inactivation
Evidence in the reference record: experimental
References: PMID 15659623

Summary (from the reference record of this pathway):
Indole-3-acetic acid (IAA), a prevalent form of auxin, is an important phytohormone that affects many aspects of plant development throughout the whole plant life cycle. IAA also plays a crucial role in allowing plants to respond to the biotic and abiotic stimuli they encounter [PMID 15749753]. IAA is subject to a number of biochemical modifications that regulate its activity and allow plants to fine tune their levels of active auxin [PMID 15749753]. IAA can be conjugated to a number of amino acids through the activity of enzymes with structural similarity to the firefly luciferase family of adenylate forming enzymes [PMID 15659623]. Some of these amino acid modifications can be reversed through the activity of amido hydrolases [PMID 7792259, 10072397], suggesting that some compounds, such as IAA-alanine and IAA-leucine, are storage forms of auxin that can be metabolized to contribute to the pool of free auxin [PMID 15659623]. Other IAA-amino acid conjugates, such as IAA-aspartate, are targeted for further breakdown ([PMID 9733548] (see indole-3-acetate degradation IV) and act as intermediates in IAA catabolic pathways. Given the importance of auxin homeostatic maintenance, the transcripts encoding several IAA-amido synthetases are up-regulated in response to applications of free auxin (rev in [PMID 15659623]). Together with an array of other IAA-based modification pathways (see superpathway of indole-3-acetate conjugate biosynthesis), IAA-amino acid conjugation appears to play a vital role in regulating the active levels of a potent phytohormone.
